FMN biosynthesis in Spiroplasma kunkelii CR2-3x

Class: Cofactor biosynthesis. Proteins placed by automatic annotation (unreviewed entries).

Sub-pathway: FMN from riboflavin (ATP route)
Step 1 of 1: riboflavin kinase (EC 2.7.1.26); FAD synthase (EC 2.7.7.2). Genes: SKUN_00714 (A0A0K2JG82)
  riboflavin + ATP = FMN + ADP + H(+) [RHEA:14357]
  FMN + ATP + H(+) = FAD + diphosphate [RHEA:17237]
